Organism: Candidatus Criblamydia sequanensis CRIB-18. Proteins placed by automatic annotation (unreviewed entries).

Sub-pathway: malonyl-CoA from acetyl-CoA
Step 1 of 1: biotin carboxylase (EC 6.3.4.14). Genes: accC (CSEC_1222, A0A090D239)
  N(6)-biotinyl-L-lysyl-[protein] + hydrogencarbonate + ATP = N(6)-carboxybiotinyl-L-lysyl-[protein] + ADP + phosphate + H(+) [RHEA:13501]
Step 1 of 1: acetyl-CoA carboxytransferase (EC 2.1.3.15). Genes: accD (CSEC_0028, A0A090CXQ6), accA (CSEC_0888, A0A090CYS6)
  N(6)-carboxybiotinyl-L-lysyl-[protein] + acetyl-CoA = N(6)-biotinyl-L-lysyl-[protein] + malonyl-CoA [RHEA:54728]

Pathway: malonyl-CoA biosynthesis (lipid metabolism) in Candidatus Criblamydia sequanensis CRIB-18.
